Nucleotide interconversion in Bifidobacterium asteroides DSM 20089
Subsystem of AGORA2 Bifidobacterium asteroides DSM 20089, a genome-scale metabolic model of Bifidobacterium asteroides DSM 20089, version 2.01. It holds 34 reactions and 26 genes.

1. Adenylate Kinase (ADK1), EC 2.7.4.3
   AMP + ATP ⇌ 2 ADP  (cytosol)
   Genes: BA20089_RS05970
   Rhea 12976; KEGG R00127; MetaNetX MNXR95450

2. ADPribose Diphosphatase (ADPRDP), EC 3.6.1.13
   ADPribose + Water → AMP + 2 proton + alpha-D-Ribose 5-phosphate  (cytosol)
   Genes: BA20089_RS01195 or BA20089_RS03945 or BA20089_RS03970
   MetaNetX MNXR95480

3. Adenylosuccinate Synthase (ADSS), EC 6.3.4.4
   L-aspartate + GTP + IMP → N6-(1,2-Dicarboxyethyl)-AMP + GDP + 2 proton + hydrogenphosphate  (cytosol)
   Genes: BA20089_RS07560
   Rhea 15756; KEGG R01135; MetaNetX MNXR95495

4. 3, 5-Bisphosphate Nucleotidase (BPNT), EC 3.1.3.7, 3.1.3.97
   Water + adenosine 3,5-bismonophosphate(4-) → AMP + hydrogenphosphate  (cytosol)
   Rhea 10043; KEGG R00188; MetaNetX MNXR96321

5. Cytidylate Kinase (CMP) (CYTK1), EC 2.7.4.14, 2.7.4.25
   ATP + CMP ⇌ ADP + CDP  (cytosol)
   Rhea 11603; KEGG R00512; MetaNetX MNXR97047

6. Nucleoside-Diphosphate Kinase (ATP:CDP) (NDPK3), EC 2.7.4.6
   ATP + CDP ⇌ ADP + CTP  (cytosol)
   Rhea 25240; KEGG R00570; MetaNetX MNXR101936

7. dCTP deaminase (DCTPD2), EC 3.5.4.13
   CTP + Water + proton → Ammonium + UTP  (cytosol)
   Genes: dcd [BA20089_RS07580]
   MetaNetX MNXR82167

8. CTP Synthase (NH3) (CTPS1), EC 6.3.4.2
   ATP + Ammonium + UTP → ADP + CTP + 2 proton + hydrogenphosphate  (cytosol)
   Genes: BA20089_RS03720
   Rhea 16600; KEGG R00571; MetaNetX MNXR96944

9. ribonucleoside-triphosphate reductase (CTP) (RNTR3), EC 1.17.4.2
   CTP + Reduced thioredoxin → dCTP + Water + Oxidized thioredoxin  (cytosol)
   Genes: nrdD [BA20089_RS00680]
   KEGG R02022; MetaNetX MNXR104076

10. dCTP deaminase (DCTPD), EC 3.5.4.13
   dCTP + Water + proton → dUTP + Ammonium  (cytosol)
   Genes: dcd [BA20089_RS07580]
   Rhea 22683; KEGG R02325; MetaNetX MNXR97201

11. Nucleoside-Diphosphate Kinase (ATP:UDP) (NDPK2), EC 2.7.4.6
   ATP + UDP ⇌ ADP + UTP  (cytosol)
   Rhea 25101; KEGG R00156; MetaNetX MNXR101935

12. ribonucleoside-triphosphate reductase (UTP) (RNTR4), EC 1.17.4.2
   Reduced thioredoxin + UTP → dUTP + Water + Oxidized thioredoxin  (cytosol)
   Genes: nrdD [BA20089_RS00680]
   KEGG R02023; MetaNetX MNXR104079

13. Ribonucleoside-Diphosphate Reductase (CDP) (RNDR3), EC 1.17.4.1
   CDP + Reduced thioredoxin → dCDP + Water + Oxidized thioredoxin  (cytosol)
   Genes: (nrdI [BA20089_RS06250] or nrdI [BA20089_RS06260]) and (BA20089_RS00070 or nrdF [BA20089_RS06240] or BA20089_RS08725 or nrdF [BA20089_RS06255]) and nrdE [BA20089_RS06245]
   KEGG R02024; MetaNetX MNXR104064

14. Deoxyguanylate Kinase (dGMP:ATP) (DGK1), EC 2.7.4.12, 2.7.4.13, 2.7.4.8
   ATP + dGMP ⇌ ADP + dGDP  (cytosol)
   Genes: gmk [BA20089_RS04880]
   Rhea 12700; KEGG R02090; MetaNetX MNXR97320

15. Guanosine ribohydrolase (GNNUC), EC 3.2.2.1
   Guanosine + Water → Guanine + D-ribose  (cytosol)
   Genes: BA20089_RS07340 or uriH [BA20089_RS05200] or BA20089_RS01440 or BA20089_RS04445 or BA20089_RS07570
   MetaNetX MNXR69180

16. IMP Dehydrogenase (IMPD), EC 1.1.1.205
   Water + IMP + Nicotinamide adenine dinucleotide → proton + Nicotinamide adenine dinucleotide - reduced + Xanthosine 5-phosphate  (cytosol)
   Genes: guaB [BA20089_RS05430] or BA20089_RS02875
   Rhea 11711; KEGG R01130; MetaNetX MNXR100830

17. GMP Synthase (GMPS2), EC 6.3.5.2
   ATP + L-glutamine + Water + Xanthosine 5-phosphate → AMP + L-glutamate + GMP + 2 proton + Diphosphate  (cytosol)
   Genes: guaA [BA20089_RS03875] or BA20089_RS00945
   Rhea 11683; KEGG R01231; MetaNetX MNXR100384

18. Guanylate Kinase (GMP:ATP) (GK1), EC 2.7.4.8
   ATP + GMP ⇌ ADP + GDP  (cytosol)
   Genes: gmk [BA20089_RS04880]
   Rhea 20783; KEGG R00332; MetaNetX MNXR100144

19. guanylate kinase (GMPdATP) (GK2), EC 2.7.4.8
   dATP + GMP ⇌ dADP + GDP  (cytosol)
   Genes: gmk [BA20089_RS04880]
   MetaNetX MNXR69139

20. ATP:AMP Phosphotransferase Ec:2.7.4.11 (r0345)
   ATP + dAMP(2-) ⇌ ADP + dADP  (cytosol)
   Genes: BA20089_RS05970
   MetaNetX MNXR68634

21. Inosine hydrolase (INSH), EC 3.2.2.8
   Water + Inosine → Hypoxanthine + D-ribose  (cytosol)
   Genes: BA20089_RS07570 or BA20089_RS04445 or BA20089_RS01440 or BA20089_RS07340 or uriH [BA20089_RS05200]
   MetaNetX MNXR69281

22. Nucleoside-Diphosphate Kinase (ATP:GDP) (NDPK1), EC 2.7.4.6
   ATP + GDP ⇌ ADP + GTP  (cytosol)
   Rhea 27689; KEGG R00330; MetaNetX MNXR96119

23. Ribonucleoside-Diphosphate Reductase (ADP) (RNDR1), EC 1.17.4.1
   ADP + Reduced thioredoxin → dADP + Water + Oxidized thioredoxin  (cytosol)
   Genes: (nrdI [BA20089_RS06250] or nrdI [BA20089_RS06260]) and (BA20089_RS00070 or nrdF [BA20089_RS06240] or BA20089_RS08725 or nrdF [BA20089_RS06255]) and nrdE [BA20089_RS06245]
   KEGG R02017; MetaNetX MNXR104060

24. Ribonucleoside-Diphosphate Reductase (GDP) (RNDR2), EC 1.17.4.1
   GDP + Reduced thioredoxin → dGDP + Water + Oxidized thioredoxin  (cytosol)
   Genes: nrdE [BA20089_RS06245] and (BA20089_RS00070 or nrdF [BA20089_RS06240] or BA20089_RS08725 or nrdF [BA20089_RS06255]) and (nrdI [BA20089_RS06250] or nrdI [BA20089_RS06260])
   KEGG R02019; MetaNetX MNXR104062

25. Ribonucleoside-Diphosphate Reductase (UDP) (RNDR4), EC 1.17.4.1
   Reduced thioredoxin + UDP → dUDP + Water + Oxidized thioredoxin  (cytosol)
   Genes: (nrdI [BA20089_RS06250] or nrdI [BA20089_RS06260]) and (BA20089_RS08725 or nrdF [BA20089_RS06255] or BA20089_RS00070 or nrdF [BA20089_RS06240]) and nrdE [BA20089_RS06245]
   KEGG R02018; MetaNetX MNXR104066

26. ribonucleoside-triphosphate reductase (ATP) (RNTR1), EC 1.17.4.2
   ATP + Reduced thioredoxin → dATP + Water + Oxidized thioredoxin  (cytosol)
   Genes: nrdD [BA20089_RS00680]
   KEGG R02014; MetaNetX MNXR104070

27. ribonucleoside-triphosphate reductase (GTP) (RNTR2), EC 1.17.4.2
   GTP + Reduced thioredoxin → dGTP + Water + Oxidized thioredoxin  (cytosol)
   Genes: nrdD [BA20089_RS00680]
   KEGG R02020; MetaNetX MNXR104073

28. Nucleoside triphosphate tripolyhydrolase (NTPTP1), EC 3.1.5.1
   dGTP + Water → Deoxyguanosine + triphosphate(5-)  (cytosol)
   Genes: BA20089_RS05230
   MetaNetX MNXR69563

29. adenylate kinase (Inorganic triphosphate) (ADK2), EC 2.7.4.3
   AMP + triphosphate(5-) ⇌ ADP + Diphosphate  (cytosol)
   Genes: BA20089_RS05970
   MetaNetX MNXR480

30. Thymidylate Synthase (TMDS), EC 2.1.1.45
   dUMP + 5,10-Methylenetetrahydrofolate → 7,8-Dihydrofolate + dTMP  (cytosol)
   Genes: BA20089_RS05630
   KEGG R02101; MetaNetX MNXR104889

31. DTMP Kinase (DTMPK), EC 2.7.4.12, 2.7.4.13, 2.7.4.9
   ATP + dTMP → ADP + dTDP  (cytosol)
   Genes: tmk [BA20089_RS06985]
   Rhea 13520; KEGG R02094; MetaNetX MNXR97804

32. Nucleoside-Diphosphate Kinase (ATP:dTDP) (NDPK4), EC 2.7.4.6
   ATP + dTDP ⇌ ADP + dTTP  (cytosol)
   Rhea 27685; KEGG R02093; MetaNetX MNXR101937

33. UMP Kinase (UMPK), EC 2.7.4.14, 2.7.4.22, 2.7.4.4
   ATP + UMP ⇌ ADP + UDP  (cytosol)
   KEGG R00158; MetaNetX MNXR105118

34. Xanthosine hydrolase (XTSNH), EC 3.2.2.8
   Water + xanthosine → D-ribose + Xanthine  (cytosol)
   Genes: BA20089_RS07340 or uriH [BA20089_RS05200] or BA20089_RS01440 or BA20089_RS04445 or BA20089_RS07570
   MetaNetX MNXR70077